O-Antigen nucleotide sugar biosynthesis - Thiomicrospira cyclica
KEGG pathway tcy00541
Organism: Thiomicrospira cyclica (Prokaryotes > Bacteria > other Gammaproteobacteria > Thiomicrospira)
Projected from a reference pathway through KEGG orthologs, so not all of it need apply to this organism.
Class: Metabolism > Glycan biosynthesis and metabolism

ADP-LDmanHep biosynthesis, sedoheptulose-7P => ADP-LDmanHep (module M00064, complete in this genome):
1) Sedoheptulose 7-phosphate <=> D-glycero-beta-D-manno-Heptose 7-phosphate (R05645, EC 5.3.1.28). Catalysed by D-sedoheptulose 7-phosphate isomerase: Thicy_1319.
2) D-glycero-beta-D-manno-Heptose 7-phosphate => D-glycero-beta-D-manno-Heptose 1,7-bisphosphate. ATP + D-glycero-beta-D-manno-Heptose 7-phosphate <=> ADP + D-glycero-beta-D-manno-Heptose 1,7-bisphosphate (R05646, EC 2.7.1.167). Catalysed by D-beta-D-heptose 7-phosphate kinase / D-beta-D-heptose 1-phosphate adenosyltransferase: Thicy_1320.
3) D-glycero-beta-D-manno-Heptose 1,7-bisphosphate => D-glycero-beta-D-manno-Heptose 1-phosphate. D-glycero-beta-D-manno-Heptose 1,7-bisphosphate + H2O <=> D-glycero-beta-D-manno-Heptose 1-phosphate + Orthophosphate (R05647, EC 3.1.3.82). Catalysed by D-glycero-D-manno-heptose 1,7-bisphosphate phosphatase: Thicy_1185.
4) D-glycero-beta-D-manno-Heptose 1-phosphate => ADP-D-glycero-beta-D-manno-heptose. ATP + D-glycero-beta-D-manno-Heptose 1-phosphate <=> Diphosphate + ADP-D-glycero-beta-D-manno-heptose (R05644, EC 2.7.7.70). Catalysed by D-beta-D-heptose 7-phosphate kinase / D-beta-D-heptose 1-phosphate adenosyltransferase: Thicy_1320.
5) ADP-D-glycero-beta-D-manno-heptose <=> ADP-L-glycero-beta-D-manno-heptose (R05176, EC 5.1.3.20). Catalysed by ADP-L-glycero-D-manno-heptose 6-epimerase: Thicy_0946.

CMP-KDO biosynthesis, ribulose-5P => CMP-KDO (module M00063, complete in this genome):
1) D-Ribulose 5-phosphate <=> D-Arabinose 5-phosphate. D-Arabinose 5-phosphate <=> D-Ribulose 5-phosphate (R01530, EC 5.3.1.13). Catalysed by arabinose-5-phosphate isomerase: Thicy_1322.
2) D-Arabinose 5-phosphate => 3-Deoxy-D-manno-octulosonate 8-phosphate. 3-Deoxy-D-manno-octulosonate 8-phosphate + Orthophosphate <=> Phosphoenolpyruvate + D-Arabinose 5-phosphate + H2O (R03254, EC 2.5.1.55). Catalysed by 2-dehydro-3-deoxyphosphooctonate aldolase (KDO 8-P synthase): Thicy_0710.
3) 3-Deoxy-D-manno-octulosonate 8-phosphate => 3-Deoxy-D-manno-octulosonate. 3-Deoxy-D-manno-octulosonate 8-phosphate + H2O <=> 3-Deoxy-D-manno-octulosonate + Orthophosphate (R03350, EC 3.1.3.45). Catalysed by 3-deoxy-D-manno-octulosonate 8-phosphate phosphatase (KDO 8-P phosphatase): Thicy_0466.
4) 3-Deoxy-D-manno-octulosonate => CMP-3-deoxy-D-manno-octulosonate. CTP + 3-Deoxy-D-manno-octulosonate <=> Diphosphate + CMP-3-deoxy-D-manno-octulosonate (R03351, EC 2.7.7.38). Catalysed by 3-deoxy-manno-octulosonate cytidylyltransferase (CMP-KDO synthetase): Thicy_0073, Thicy_1087.

dTDP-L-Rha biosynthesis, Glc-1P => dTDP-L-Rha (module M00793, partly present):
1) D-Glucose 1-phosphate => dTDP-glucose. Reaction R02328. No gene is listed for this step.
2) dTDP-glucose => dTDP-4-oxo-6-deoxy-D-glucose. dTDP-glucose <=> dTDP-4-oxo-6-deoxy-D-glucose + H2O (R06513, EC 4.2.1.46). Catalysed by dTDP-glucose 4,6-dehydratase: Thicy_0976.
3) dTDP-4-oxo-6-deoxy-D-glucose <=> dTDP-4-dehydro-beta-L-rhamnose (R06514, EC 5.1.3.13). Catalysed by dTDP-4-dehydrorhamnose 3,5-epimerase: Thicy_0978.
4) dTDP-4-dehydro-beta-L-rhamnose => dTDP-L-rhamnose. dTDP-L-rhamnose + NADP+ <=> dTDP-4-dehydro-beta-L-rhamnose + NADPH + H+ (R02777, EC 1.1.1.133). Catalysed by dTDP-4-dehydrorhamnose reductase: Thicy_0977.

GDP-DDmanHep biosynthesis, sedoheptulose-7P => GDP-DDmanHep (module M01028, partly present):
1) Sedoheptulose 7-phosphate <=> D-glycero-alpha-D-manno-Heptose 7-phosphate (R09769, EC 5.3.1.28). Catalysed by D-sedoheptulose 7-phosphate isomerase: Thicy_1319.
2) D-glycero-alpha-D-manno-Heptose 7-phosphate => D-glycero-alpha-D-manno-Heptose 1,7-bisphosphate. Reaction R09770. No gene is listed for this step.
3) D-glycero-alpha-D-manno-Heptose 1,7-bisphosphate => D-glycero-alpha-D-manno-Heptose 1-phosphate. D-glycero-alpha-D-manno-Heptose 1,7-bisphosphate + H2O <=> D-glycero-alpha-D-manno-Heptose 1-phosphate + Orthophosphate (R09771, EC 3.1.3.83). Catalysed by D-glycero-D-manno-heptose 1,7-bisphosphate phosphatase: Thicy_1185.
4) D-glycero-alpha-D-manno-Heptose 1-phosphate => GDP-D-glycero-alpha-D-manno-heptose. Reaction R09772. No gene is listed for this step.

Further reactions:
* UDP-glucose => UDP-glucuronate. UDP-glucose + H2O + 2 NAD+ <=> UDP-glucuronate + 2 NADH + 2 H+ (R00286, EC 1.1.1.22). Catalysed by UDPglucose 6-dehydrogenase: Thicy_0224.
* D-Glucose 1-phosphate <=> UDP-glucose. UTP + D-Glucose 1-phosphate <=> Diphosphate + UDP-glucose (R00289, EC 2.7.7.9). Catalysed by UTP--glucose-1-phosphate uridylyltransferase: Thicy_0222.
* N-Acetyl-alpha-D-glucosamine 1-phosphate => UDP-N-acetyl-alpha-D-glucosamine. UTP + N-Acetyl-alpha-D-glucosamine 1-phosphate <=> Diphosphate + UDP-N-acetyl-alpha-D-glucosamine (R00416, EC 2.7.7.23). Catalysed by bifunctional UDP-N-acetylglucosamine pyrophosphorylase / glucosamine-1-phosphate N-acetyltransferase: Thicy_1605.

Modules complete in this genome:
* CMP-KDO biosynthesis, ribulose-5P => CMP-KDO (M00063)
* ADP-LDmanHep biosynthesis, sedoheptulose-7P => ADP-LDmanHep (M00064)
